NAD Metabolism in Serinicoccus profundi MCCC 1A05965
Subsystem of EMBL GEMs Serinicoccus profundi MCCC 1A05965, a genome-scale metabolic model of Serinicoccus profundi MCCC 1A05965. It holds 3 reactions and 2 genes.
The model file names no subsystems; reactions are grouped by the subsystem or pathway that their identifiers have in BiGG, VMH, KEGG or MetaCyc, so a group may be only a fragment of its pathway.

1. Nicotinate-mononucleotide adenylyltransferase, EC 6.3.5.1
   ATP + Deamino-NAD+ + L-Glutamine + H2O => AMP + L-Glutamate + H+ + NAD+ + Diphosphate  (cytosol)
   Genes: WP_010146877.1

2. Nicotinamide ribonucleotide phosphohydrolase, EC 3.1.3.5
   H2O + NMN => Phosphate + N Ribosylnicotinamide C11H15N2O5  (cytosol)

3. Purine nucleoside phosphorylase, EC 2.4.2.1
   Phosphate + N Ribosylnicotinamide C11H15N2O5 <=> H+ + Nicotinamide + Alpha-D-Ribose 1-phosphate  (cytosol)
   Genes: WP_010149326.1